A KEGG organism pathway
Organism: Streptomyces roseicoloratus (Prokaryotes > Bacteria > Actinomycetota > Streptomyces)
The steps and any description are KEGG's general ones. This genome's genes are matched to them by orthology.

Reactions
* (R)-2-Methylmalate <=> 2-Methylmaleate. (R)-2-Methylmalate <=> 2-Methylmaleate + H2O (R03896, EC 4.2.1.35). Catalysed by 3-isopropylmalate/(R)-2-methylmalate dehydratase small subunit: leuD (RGF97_08455).
* 2-Methylmaleate <=> D-erythro-3-Methylmalate. 2-Methylmaleate + H2O <=> D-erythro-3-Methylmalate (R03898, EC 4.2.1.35). Catalysed by 3-isopropylmalate/(R)-2-methylmalate dehydratase small subunit: leuD.
* D-erythro-3-Methylmalate <=> 2-Oxobutanoate. 2-Oxobutanoate + CO2 + NADH + H+ <=> D-erythro-3-Methylmalate + NAD+ (R00994, EC 1.1.1.85). Catalysed by 3-isopropylmalate dehydrogenase: RGF97_08665.
* Pyruvate => (S)-2-Acetolactate. (S)-2-Acetolactate + CO2 <=> 2 Pyruvate (R00226, EC 2.2.1.6). Catalysed by acetolactate synthase I/II/III large subunit: RGF97_02010, RGF97_08740; acetolactate synthase I/III small subunit: ilvN (RGF97_08735).
* L-threo-3-Methylaspartate <=> L-Glutamate (R00262, EC 5.4.99.1). Catalysed by methylaspartate mutase sigma subunit: RGF97_05160, RGF97_32530; methylaspartate mutase epsilon subunit: RGF97_05155.
* Itaconate <=> Itaconyl-CoA. ATP + Itaconate + CoA <=> ADP + Orthophosphate + Itaconyl-CoA (R02404, EC 6.2.1.5). Catalysed by succinyl-CoA synthetase alpha subunit: sucD (RGF97_12080).
* Itaconyl-CoA <=> Itaconate. Succinyl-CoA + Itaconate <=> Succinate + Itaconyl-CoA (R02407, EC 2.8.3.-). Catalysed by itaconate CoA-transferase: RGF97_30700.
* (S)-2-Methylmalate <=> (3S)-Citramalyl-CoA. Succinyl-CoA + (S)-2-Methylmalate <=> Succinate + (3S)-Citramalyl-CoA (R03154, EC 2.8.3.22). Catalysed by itaconate CoA-transferase: RGF97_30700.

The pathway described above: C5-Branched dibasic acid metabolism - Streptomyces roseicoloratus
KEGG pathway sroc00660
Class: Metabolism > Carbohydrate metabolism
